ADP-L-glycero-beta-D-manno-heptose biosynthesis in Pseudomonas putida

Class: Nucleotide-sugar biosynthesis. Proteins placed by automatic annotation (unreviewed entries).

Sub-pathway: ADP-L-glycero-beta-D-manno-heptose from D-glycero-beta-D-manno-heptose 7-phosphate
Step 1 of 4: D-glycero-beta-D-manno-heptose-7-phosphate kinase (EC 2.7.1.167); D-glycero-beta-D-manno-heptose 1-phosphate adenylyltransferase (EC 2.7.7.70). Genes: hldE (KF715C_ch54090, A0A1L7NKN8)
  D-glycero-beta-D-manno-heptose 7-phosphate + ATP = D-glycero-beta-D-manno-heptose 1,7-bisphosphate + ADP + H(+) [RHEA:27473]
  D-glycero-beta-D-manno-heptose 1-phosphate + ATP + H(+) = ADP-D-glycero-beta-D-manno-heptose + diphosphate [RHEA:27465]
Step 4 of 4: ADP-glyceromanno-heptose 6-epimerase (EC 5.1.3.20). Genes: hldD (KF715C_ch27510, A0A1L7NCZ4)
  ADP-D-glycero-beta-D-manno-heptose = ADP-L-glycero-beta-D-manno-heptose [RHEA:17577]
